A KEGG organism pathway
Organism: Ailuropoda melanoleuca (giant panda) (Eukaryotes > Animals > Mammals > Carnivora)
Projected from a reference pathway through KEGG orthologs, so not all of it need apply to this organism.

Interactions and regulation (reference wiring, genes placed by orthology):
* Key: -> activation, -| inhibition, => induced expression, =| repressed expression, --- binding, -+- dissociation, ..> indirect effect, -/- lost interaction, ... state change.
* RLN1 -> RXFP1
* RXFP1 --- GNAO1; 100469231 [GNAS]/100473680 [GNAS]; GNAI3/GNAI2/GNAI1
* GNAO1 -| ADCY5
* GNAO1 --- GNB1 group (GNB1, GNB2, GNB3, GNB4, GNB5, GNG2, GNG3, GNG4, GNG5, GNG7, GNG8, GNG10, GNG11, GNG14, GNG12, GNG13, GNGT1, GNGT2, 105236905 [GNG10])
* ADCY5 -> 3',5'-Cyclic AMP
* 3',5'-Cyclic AMP -> PRKACA/PRKACB
* PRKACA/PRKACB -> CREB1 group (CREB1, ATF2, ATF4, CREB3L3, CREB3L1, CREB3, CREB3L2, CREB3L4, CREB5, ATF6B); NFKBIA (phosphorylation)
* CREB1 group => VEGFA group (VEGFA, VEGFB, VEGFD, VEGFC)
* NFKBIA -+- NFKB1/RELA
* NFKB1/RELA => VEGFA group; NOS2; MMP2/MMP9/117800432 [MMP9]
* GNB1 group -> PIK3CB group (PIK3CB, PIK3CA, PIK3CD, PIK3R3, PIK3R2, PIK3R1)
* PIK3CB group -> Phosphatidylinositol-3,4,5-trisphosphate
* PIK3CB group -> RAF1 (indirect effect)
* Phosphatidylinositol-3,4,5-trisphosphate -> AKT1/AKT2/AKT3; PRKCZ
* PRKCZ -> ADCY5 (indirect effect)
* AKT1/AKT2/AKT3 -> NOS3 (phosphorylation)
* NOS3 -> Nitric oxide
* Nitric oxide => MMP1/100481181 [MMP1]; MMP9/117800432 [MMP9]; MMP2; MMP13 (indirect effect)
* Nitric oxide -| SMAD2
* SMAD2 => ACTA2; COL3A1 group (COL3A1, COL1A2, COL1A1, COL4A3, COL4A1, COL4A4, COL4A2, COL4A6, COL4A5)
* RAF1 -> MAP2K1/MAP2K2 (phosphorylation)
* MAP2K1/MAP2K2 -> MAPK1/MAPK3 (phosphorylation)
* MAPK1/MAPK3 => VEGFA group; MMP2/MMP9/117800432 [MMP9]; NOS1 (indirect effect)
* 100469231 [GNAS]/100473680 [GNAS] -> ADCY5
* 100469231 [GNAS]/100473680 [GNAS] --- GNB1 group
* GNAI3/GNAI2/GNAI1 --- GNB1 group
* MMP2 -> EDN1
* EDN1 -> EDNRB
* EDNRB --- GNAO1; GNAI3/GNAI2/GNAI1
* MMP9/117800432 [MMP9] -> EDN1
* NOS1 -> Nitric oxide
* NOS2 -> Nitric oxide
* TGFB1 -> the complex of TGFBR1 + TGFBR2
* the complex of TGFBR1 + TGFBR2 -> SMAD2
* RLN1 -> RXFP2
* RXFP2 --- GNAO1; 100469231 [GNAS]/100473680 [GNAS]
* GNAO1 -| ADCY1 group (ADCY1, ADCY2, ADCY3, ADCY4, ADCY5, ADCY6, ADCY7, ADCY8, ADCY9)
* ADCY1 group -> 3',5'-Cyclic AMP
* 100469231 [GNAS]/100473680 [GNAS] -> ADCY1 group
* INSL3 -> RXFP2
* RLN3 -> RXFP3
* RXFP3 --- GNAO1; GNAI3/GNAI2/GNAI1; ARRB1/ARRB2
* GNB1 group -> PLCB3 group (PLCB3, PLCB2, PLCB4, PLCB1)
* PLCB3 group -> PRKCA (indirect effect)
* PRKCA -> NFKBIA (indirect effect)
* PRKCA -> MAP2K4/MAP2K7; HRAS/KRAS/NRAS
* HRAS/KRAS/NRAS -> RAF1
* MAPK1/MAPK3 -> JUN/FOS
* MAP2K4/MAP2K7 -> MAPK13 group (MAPK13, MAPK14, MAPK12, MAPK11); MAPK9/MAPK10/MAPK8 (phosphorylation)
* MAPK9/MAPK10/MAPK8 -> JUN/FOS (phosphorylation)
* MAPK13 group -> JUN/FOS (phosphorylation)
* PIK3CB group -> SRC
* SRC -> SHC3 group (SHC3, SHC4, SHC2, SHC1)
* SHC3 group -> SOS2/SOS1
* SOS2/SOS1 -> HRAS/KRAS/NRAS
* GNAI3/GNAI2/GNAI1 -| ADCY1 group
* GRB2 -> SHC3 group
* GNA15 -> PLCB3 group
* PLCB3 group -> D-myo-Inositol 1,4,5-trisphosphate; Diacylglycerol

Genes:
* PIK3CB (100463775): phosphatidylinositol-4,5-bisphosphate 3-kinase, catalytic subunit beta [K00922; EC 2.7.1.153]
* NRAS (100464196): GTPase NRas-like [K07828]
* MAPK13 (100465223): mitogen-activated protein kinase 13-like [K04441; EC 2.7.11.24]
* PLCB3 (100465232): phospholipase C, beta 3 (phosphatidylinositol-specific) [K05858; EC 3.1.4.11]
* CREB3L3 (100465448): cyclic AMP-responsive element-binding protein 3-like protein 3-like [K09048]
* MAPK14 (100465476): mitogen-activated protein kinase 14-like [K04441; EC 2.7.11.24]
* EDNRB (100465526): endothelin B receptor-like [K04198]
* MAP2K2 (100465700): dual specificity mitogen-activated protein kinase kinase 2-like [K04369; EC 2.7.12.2]
* VEGFB (100465735): vascular endothelial growth factor B-like [K16858]
* AKT1 (100465793): RAC-alpha serine/threonine-protein kinase-like [K04456; EC 2.7.11.1]
* GNAO1 (100466130): guanine nucleotide-binding protein G(o) subunit alpha isoform X2 [K04534]
* GNAI3 (100466408): guanine nucleotide-binding protein G(i) subunit alpha [K04630]
* ADCY7 (100466965): adenylate cyclase type 7-like [K08047; EC 4.6.1.1]
* NFKBIA (100466997): NF-kappa-B inhibitor alpha-like [K04734]
* SMAD2 (100467069): SMAD family member 2 [K04500]
* GNB5 (100467255): guanine nucleotide binding protein (G protein), beta 5 [K04539]
* NFKB1 (100467906): nuclear factor NF-kappa-B p105 subunit [K02580]
* PIK3R3 (100467916): phosphatidylinositol 3-kinase regulatory subunit gamma-like [K02649]
* SHC3 (100468080): SHC (Src homology 2 domain containing) transforming protein 3 [K06279, K17448]
* NOS1 (100468087): nitric oxide synthase 1 (neuronal) [K13240; EC 1.14.13.39]
* GNG4 (100468197): guanine nucleotide-binding protein G(I)/G(S)/G(O) subunit gamma-4-like [K04541]
* PRKACA (100468252): cAMP-dependent protein kinase catalytic subunit alpha-like [K04345; EC 2.7.11.11]
* AKT2 (100468763): v-akt murine thymoma viral oncogene homolog 2 [K04456; EC 2.7.11.1]
* GRB2 (100468916): growth factor receptor-bound protein 2-like [K04364]
* 100469231: neuroendocrine secretory protein 55 [K04632]
* RXFP2 (100469308): relaxin receptor 2-like [K04307]
* PRKACB (100469628): cAMP-dependent protein kinase catalytic subunit beta-like [K04345; EC 2.7.11.11]
* GNA15 (100469944): guanine nucleotide binding protein (G protein), alpha 15 (Gq class) [K04637]
* MAPK1 (100470035): mitogen-activated protein kinase 1-like [K04371; EC 2.7.11.24]
* NOS2 (100470060): nitric oxide synthase [K13241; EC 1.14.13.39]
* ARRB1 (100470249): arrestin, beta 1 [K04439]
* ACTA2 (100470496): actin, aortic smooth muscle [K12313]
* TGFB1 (100470703): transforming growth factor beta-1 proprotein isoform X1 [K13375]
* CREB3L1 (100470867): cyclic AMP-responsive element-binding protein 3-like protein 1-like [K09048]
* EDN1 (100470926): endothelin-1-like [K16366]
* ADCY3 (100471164): adenylate cyclase 8 (brain) [K08043; EC 4.6.1.1]
* GNG8 (100471622): guanine nucleotide-binding protein G(I)/G(S)/G(O) subunit gamma-8-like [K04544]
* GNAI2 (100471767): guanine nucleotide binding protein (G protein), alpha inhibiting activity polypeptide 2 [K04630]
* ADCY4 (100471940): adenylate cyclase 4 [K08044; EC 4.6.1.1]
* CREB3 (100472104): cyclic AMP-responsive element-binding protein 3-like [K09048]
* COL3A1 (100472350): uncharacterized LOC100472350 [K06236, K19720]
* MAPK3 (100472388): mitogen-activated protein kinase 3-like [K04371; EC 2.7.11.24]
* ADCY1 (100472777): adenylate cyclase type 1-like [K08041; EC 4.6.1.1]
* ADCY2 (100473195): adenylate cyclase 2 (brain) [K08042; EC 4.6.1.1]
* 100473680: guanine nucleotide-binding protein G(s) subunit alpha isoforms XLas-like [K04632]
* HRAS (100473836): GTPase HRas-like [K02833]
* ADCY8 (100474121): adenylate cyclase 8 (brain) [K08048; EC 4.6.1.1]
* ATF2 (100474135): activating transcription factor 2 [K04450]
* CREB5 (100474261): cyclic AMP-responsive element-binding protein 5-like [K09047]
* SRC (100474271): v-src sarcoma (Schmidt-Ruppin A-2) viral oncogene homolog (avian) [K05704; EC 2.7.10.2]
* SOS2 (100474396): son of sevenless homolog 2 (Drosophila) [K03099]
* PLCB2 (100474779): phospholipase C, beta 2 [K05858; EC 3.1.4.11]
* GNB1 (100474825): guanine nucleotide-binding protein G(I)/G(S)/G(T) subunit beta-1-like [K04536]
* FOS (100474867): proto-oncogene c-Fos-like [K04379]
* COL1A2 (100474885): collagen alpha-2(I) chain-like [K06236]
* SHC4 (100475137): SHC (Src homology 2 domain containing) family, member 4 [K06279, K17449]
* PIK3R2 (100475291): phosphatidylinositol 3-kinase regulatory subunit beta-like [K02649]
* GNG11 (100475394): guanine nucleotide-binding protein G(I)/G(S)/G(O) subunit gamma-11-like [K04546]
* MMP9 (100475429): matrix metalloproteinase-9-like [K01403; EC 3.4.24.35]
* GNB3 (100475485): guanine nucleotide-binding protein G(I)/G(S)/G(T) subunit beta-3-like [K07825]
* GNGT1 (100475635): guanine nucleotide-binding protein G(T) subunit gamma-T1-like [K04548]
* TGFBR1 (100475698): TGF-beta receptor type-1-like [K04674; EC 2.7.11.30]
* MAP2K4 (100475919): dual specificity mitogen-activated protein kinase kinase 4-like [K04430; EC 2.7.12.2]
* MAP2K7 (100475975): dual specificity mitogen-activated protein kinase kinase 7-like [K04431; EC 2.7.12.2]
* ATF6B (100476017): activating transcription factor 6 beta [K09049]
* INSL3 (100476111): insulin-like 3 [K21999]
* MMP2 (100476183): matrix metallopeptidase 2 (gelatinase A, 72kDa gelatinase, 72kDa type IV collagenase) [K01398; EC 3.4.24.24]
* GNG13 (100476214): guanine nucleotide-binding protein G(I)/G(S)/G(O) subunit gamma-13-like [K04547]
* COL1A1 (100476237): uncharacterized LOC100476237 [K06236]
* ATF4 (100476284): cyclic AMP-dependent transcription factor ATF-4-like [K04374]
* ADCY9 (100476495): adenylate cyclase 9 [K08049; EC 4.6.1.1]
* GNGT2 (100476550): guanine nucleotide-binding protein G(I)/G(S)/G(O) subunit gamma-T2-like [K04549]
* ADCY6 (100476922): adenylate cyclase type 6 isoform X2 [K08046; EC 4.6.1.1]
* GNG5 (100476938): guanine nucleotide-binding protein G(I)/G(S)/G(O) subunit gamma-5-like [K04542]
* GNG14 (100477221): guanine nucleotide-binding protein G(I)/G(S)/G(O) subunit gamma-12-like [K04347]
* GNG12 (100477225): guanine nucleotide-binding protein G(I)/G(S)/G(O) subunit gamma-12 isoform X1 [K04347]
* PRKCA (100477326): protein kinase C alpha type-like [K02677; EC 2.7.11.13]
* MAPK9 (100477600): mitogen-activated protein kinase 9 [K04440; EC 2.7.11.24]
* CREB1 (100477711): cyclic AMP-responsive element-binding protein 1-like [K05870]
* PRKCZ (100477838): protein kinase C zeta type-like [K18952; EC 2.7.11.13]
* MAPK10 (100477951): mitogen-activated protein kinase 10 [K04440; EC 2.7.11.24]
* MAP2K1 (100478039): mitogen-activated protein kinase kinase 1 [K04368; EC 2.7.12.2]
* MMP1 (100478167): LOW QUALITY PROTEIN: interstitial collagenase [K01388; EC 3.4.24.7]
* ARRB2 (100478601): arrestin, beta 2 [K04439]
* COL4A3 (100478660): collagen, type IV, alpha 3 (Goodpasture antigen) [K06237]
* MMP13 (100478671): collagenase 3 isoform X2 [K07994; EC 3.4.24.-]
* COL4A1 (100478752): collagen, type IV, alpha 1 [K06237]
* COL4A4 (100478914): collagen, type IV, alpha 4 [K06237]
* COL4A2 (100479004): collagen alpha-2(IV) chain-like [K06237]
* INSL5 (100479175): LOW QUALITY PROTEIN: insulin-like peptide INSL5 [K22001]
* PIK3CA (100479294): phosphatidylinositol-4 [K00922; EC 2.7.1.153]
* PIK3CD (100479580): phosphatidylinositol-4 [K00922; EC 2.7.1.153]
* COL4A6 (100479688): collagen, type IV, alpha 6 [K06237]
* GNB4 (100480040): guanine nucleotide binding protein (G protein), beta polypeptide 4 [K04538]
* RELA (100480158): transcription factor p65-like [K04735]
* COL4A5 (100480195): collagen alpha-5(IV) chain-like [K06237]
* MAPK12 (100480235): mitogen-activated protein kinase 12-like [K04441; EC 2.7.11.24]
* AKT3 (100480414): v-akt murine thymoma viral oncogene homolog 3 (protein kinase B, gamma) [K04456; EC 2.7.11.1]
* MAPK11 (100480483): mitogen-activated protein kinase 11-like [K04441; EC 2.7.11.24]
* PLCB4 (100480603): phospholipase C, beta 4 [K05858; EC 3.1.4.11]
* SHC2 (100480694): SHC (Src homology 2 domain containing) transforming protein 2 [K06279, K17447]
* SHC1 (100480856): SHC (Src homology 2 domain containing) transforming protein 1 [K06279]
* RLN1 (100480861): relaxin 1/2 [K21998]
* 100481181: LOW QUALITY PROTEIN: interstitial collagenase [K01388; EC 3.4.24.7]
* PLCB1 (100481755): phospholipase C, beta 1 (phosphoinositide-specific) [K05858; EC 3.1.4.11]
* GNG2 (100482029): guanine nucleotide-binding protein G(I)/G(S)/G(O) subunit gamma-2-like [K07826]
* MAPK8 (100482196): mitogen-activated protein kinase 8 [K04440; EC 2.7.11.24]
* VEGFD (100482213): c-fos induced growth factor (vascular endothelial growth factor D) [K05449]
* RAF1 (100482255): v-raf-1 murine leukemia viral oncogene homolog 1 [K04366; EC 2.7.11.1]
* ADCY5 (100482519): adenylate cyclase 5 [K08045; EC 4.6.1.1]
* SOS1 (100482526): son of sevenless homolog 1 (Drosophila) [K03099]
* RLN3 (100482686): relaxin-3 [K22000]
* TGFBR2 (100482939): transforming growth factor, beta receptor II (70/80kDa) [K04388; EC 2.7.11.30]
* VEGFA (100482983): vascular endothelial growth factor A-like [K05448]
* VEGFC (100483046): vascular endothelial growth factor C-like [K05449]
* GNG7 (100483125): guanine nucleotide-binding protein G(I)/G(S)/G(O) subunit gamma-7-like [K04543]
* GNG3 (100483209): guanine nucleotide-binding protein G(I)/G(S)/G(O) subunit gamma-3-like [K04540]
* CREB3L2 (100483482): cAMP responsive element binding protein 3-like 2 [K09048]
* RXFP1 (100483514): relaxin/insulin-like family peptide receptor 1 [K04306]
* PIK3R1 (100483828): phosphatidylinositol 3-kinase regulatory subunit alpha-like [K02649]
* JUN (100483834): transcription factor AP-1-like [K04448]
* KRAS (100483919): GTPase KRas-like [K07827]
* NOS3 (100483990): nitric oxide synthase [K13242; EC 1.14.13.39]
* CREB3L4 (100484531): cyclic AMP-responsive element-binding protein 3-like protein 4-like [K09048]
* GNB2 (100484553): guanine nucleotide-binding protein G(I)/G(S)/G(T) subunit beta-2-like [K04537]
* RXFP3 (100484859): relaxin-3 receptor 1 [K08397]
* GNAI1 (100484933): guanine nucleotide-binding protein G(i) subunit alpha-1-like [K04630]
* GNG10 (105236417): guanine nucleotide-binding protein G(I)/G(S)/G(O) subunit gamma-10 [K04545]
* 105236905: guanine nucleotide-binding protein G(I)/G(S)/G(O) subunit gamma-10 [K04545]
* 117800432: matrix metalloproteinase-9-like [K01403; EC 3.4.24.35]

Compounds on the reference map, across all species:
Calcium cation; Diacylglycerol; Nitric oxide; 3',5'-Cyclic AMP; D-myo-Inositol 1,4,5-trisphosphate; Phosphatidylinositol-3,4,5-trisphosphate

This pathway is Relaxin signaling pathway - Ailuropoda melanoleuca (giant panda).
KEGG pathway aml04926
Class: Organismal Systems > Endocrine system

Human relaxin-2 ("relaxin"), originally identified as a peptidic hormone of pregnancy, is now known to exert a range of pleiotropic effects including vasodilatory, anti-fibrotic and angiogenic effects in both males and females. It belongs to the so-called relaxin peptide family which includes the insulin-like peptides INSL3 and INSL5, and relaxin-3 (H3) as well as relaxin. INSL3 has clearly defined specialist roles in male and female reproduction, relaxin-3 is primarily a neuropeptide involved in stress and metabolic control, and INSL5 is widely distributed particularly in the gastrointestinal tract. These members of relaxin peptide family exert such effects binding to different kinds of receptors, classified as relaxin family peptide (RXFP) receptors: RXFP1, RXFP2, RXFP3, and RXFP4. These G protein-coupled receptors predominantly bind relaxin, INSL3, relaxin-3, and INSL-5, respectively. RXFP1 activates a wide spectrum of signaling pathways to generate second messengers that include cAMP and nitric oxide, whereas RXFP2 activates a subset of these pathways. Both RXFP3 and RXFP4 inhibit cAMP production, and RXFP3 activate MAP kinases.

Related pathways:
* MAPK signaling pathway; Calcium signaling pathway; cAMP signaling pathway; NF-kappa B signaling pathway; PI3K-Akt signaling pathway; Vascular smooth muscle contraction; TGF-beta signaling pathway; VEGF signaling pathway
